Streptomycin biosynthesis in Oceanimonas sp. (strain GK1)
Subsystem of Path2Models BMID000000141994, a genome-scale metabolic model of Oceanimonas sp. (strain GK1). It holds 7 reactions and 15 genes.
The model assigns no subsystems; reactions are grouped by the KEGG pathway of their KEGG reaction, so a group may be only a fragment of its pathway. Arrows are two-way because the pipeline did not curate directions.

1. dTDP-6-deoxy-L-talose:NADP+ 4-oxidoreductase, EC 1.1.1.133, 1.1.1.134
   H(+) + dTDP-4-dehydro-6-deoxy-L-mannose(2-) + NADPH <=> NADP(+) + dTDP-6-deoxy-beta-L-mannose  (intracellular)
   Genes: GU3_14790 or MetaCyc_GI6E_3061_MONOMER

2. dTDP-4-dehydro-6-deoxy-D-glucose 3,5-epimerase, EC 5.1.3.13
   dTDP-4-dehydro-6-deoxy-L-mannose(2-) <=> dTDP-4-dehydro-6-deoxy-alpha-D-glucose  (intracellular)
   Genes: GU3_14800 or MetaCyc_GI6E_3063_MONOMER

3. dTDPglucose 4,6-hydro-lyase, EC 4.2.1.46
   H2O + dTDP-4-dehydro-6-deoxy-alpha-D-glucose <=> dTDP-alpha-D-glucose  (intracellular)
   Genes: GU3_12860 or MetaCyc_GI6E_1711_MONOMER or MetaCyc_GI6E_2673_MONOMER or MetaCyc_GI6E_3060_MONOMER

4. dTTP:alpha-D-glucose-1-phosphate thymidylyltransferase, EC 2.7.7.24, 2.7.7.33
   H(+) + diphosphate(3-) + dTDP-alpha-D-glucose <=> H(+) + dTTP(3-) + alpha-D-glucose 1-phosphate(2-)  (intracellular)
   Genes: GU3_12855 or GU3_14795 or MetaCyc_GI6E_2672_MONOMER or MetaCyc_GI6E_3062_MONOMER

5. alpha-D-Glucose 1-phosphate 1,6-phosphomutase, EC 5.4.2.2, 5.4.2.5
   beta-D-glucose 6-phosphate(2-) <=> alpha-D-glucose 1-phosphate(2-)  (intracellular)
   Genes: GU3_11190

6. 1D-myo-inositol-3-phosphate lyase (isomerizing), EC 5.5.1.4
   beta-D-glucose 6-phosphate(2-) <=> 1D-myo-inositol 3-phosphate(2-)  (intracellular)

7. 1D-myo-Inositol 3-phosphate phosphohydrolase, EC 3.1.3.25
   H2O + 1D-myo-inositol 3-phosphate(2-) <=> myo-inositol + phosphate  (intracellular)
   Genes: GU3_13165 or MetaCyc_GI6E_2733_MONOMER